Oxidative phosphorylation in Gordonia alkanivorans CGMCC 6845

Class: Energy metabolism. Proteins placed by automatic annotation (unreviewed entries).

Member: cytochrome-c oxidase (EC 7.1.1.9). Genes: V525_14430 (W9DCQ9), V525_08565 (W9DGA9)
  4 Fe(II)-[cytochrome c] + O2 + 8 H(+)(in) = 4 Fe(III)-[cytochrome c] + 2 H2O + 4 H(+)(out) [RHEA:11436]
